L-histidine degradation into L-glutamate in Corynebacterium glaucum

Class: Amino-acid degradation. Proteins placed by automatic annotation (unreviewed entries).

Sub-pathway: N-formimidoyl-L-glutamate from L-histidine
Step 1 of 3: histidine ammonia-lyase (EC 4.3.1.3). Genes: hutH (CGLAU_11645, A0A1Q2HZQ9)
  L-histidine = trans-urocanate + NH4(+) [RHEA:21232]
Step 2 of 3: urocanate hydratase (EC 4.2.1.49). Genes: hutU (CGLAU_11660, A0A1Q2HZK7)
  4-imidazolone-5-propanoate = trans-urocanate + H2O [RHEA:13101]
Step 3 of 3: imidazolonepropionase (EC 3.5.2.7). Genes: hutI (CGLAU_11665, A0A1Q2HZK8)
  4-imidazolone-5-propanoate + H2O = N-formimidoyl-L-glutamate [RHEA:23660]

Sub-pathway: L-glutamate from N-formimidoyl-L-glutamate (hydrolase route)
Step 1 of 1: formimidoylglutamase (EC 3.5.3.8). Genes: hutG (CGLAU_11635, A0A1Q2HZI6)
  N-formimidoyl-L-glutamate + H2O = formamide + L-glutamate [RHEA:22492]
